Folate biosynthesis in Saprospira grandis Lewin

Genome GCF_000250635.1 (Bacteroidota); 7 of 9 orthologous groups present.

- FolE, GTP cyclohydrolase I (COG0302; EC 3.5.4.16): SGRA_RS15270 (WP_015693675.1, 231 aa)
  GTP + H2O = 7,8-dihydroneopterin 3'-triphosphate + formate + H(+)
- NIF3, GTP cyclohydrolase II (COG0327; EC 3.5.4.16): SGRA_RS09245 (WP_015692398.1, 365 aa)
  GTP + H2O = 7,8-dihydroneopterin 3'-triphosphate + formate + H(+)
- FolB, Dihydroneopterin aldolase (COG1539; EC 4.1.2.25): SGRA_RS14220 (WP_015693455.1, 174 aa)
  7,8-dihydroneopterin = 6-hydroxymethyl-7,8-dihydropterin + glycolaldehyde
- FolK, 7,8-dihydro-6-hydroxymethylpterin-pyrophosphokinase (COG0801; EC 2.7.6.3): SGRA_RS11940 (WP_015692966.1, 162 aa)
  6-hydroxymethyl-7,8-dihydropterin + ATP = (7,8-dihydropterin-6-yl)methyl diphosphate + AMP + H(+)
- FolP, Dihydropteroate synthase (COG0294; EC 2.5.1.15): SGRA_RS13385 (WP_015693272.1, 284 aa)
  (7,8-dihydropterin-6-yl)methyl diphosphate + 4-aminobenzoate = 7,8-dihydropteroate + diphosphate
- FolC, Folylpolyglutamate synthase/Dihydrofolate synthase (COG0285; EC 6.3.2.12;EC 6.3.2.17): SGRA_RS00545 (WP_014373118.1, 435 aa)
  7,8-dihydropteroate + L-glutamate + ATP = 7,8-dihydrofolate + ADP + phosphate + H(+); (6S)-5,6,7,8-tetrahydrofolyl-(gamma-L-Glu)(n) + L-glutamate + ATP = (6S)-5,6,7,8-tetrahydrofolyl-(gamma-L-Glu)(n+1) + ADP + phosphate + H(+)
- FolA, Dihydrofolate reductase (COG0262; EC 1.5.1.3): SGRA_RS14210 (WP_015693453.1, 175 aa), SGRA_RS16060 (WP_015693841.1, 176 aa)
  (6S)-5,6,7,8-tetrahydrofolate + NADP(+) = 7,8-dihydrofolate + NADPH + H(+)
Not found in this genome: FolE2 (COG1469), PhoA (COG1785)
